Organism: Rattus norvegicus (translated from human by orthology)

Regulation collected from pathway and interaction resources:
Phosphorylation at Ser392 by Cdk2 [PhosphoSite, REACH, RLIMS-P, Sparser; PMID 24728993]

Target: G3V6S6
Identifier: G3V6S6